L-histidine biosynthesis in Wenzhouxiangella marina

Class: Amino-acid biosynthesis. Proteins placed by automatic annotation (unreviewed entries).

Sub-pathway: L-histidine from 5-phospho-alpha-D-ribose 1-diphosphate
Step 1 of 9: ATP phosphoribosyltransferase (EC 2.4.2.17). Genes: hisG (WM2015_2989, A0A0K0Y0C7)
  1-(5-phospho-beta-D-ribosyl)-ATP + diphosphate = 5-phospho-alpha-D-ribose 1-diphosphate + ATP [RHEA:18473]
Step 3 of 9: phosphoribosyl-AMP cyclohydrolase (EC 3.5.4.19); phosphoribosyl-ATP diphosphatase (EC 3.6.1.31). Genes: hisI (WM2015_2996, A0A0K0Y084)
  1-(5-phospho-beta-D-ribosyl)-5'-AMP + H2O = 1-(5-phospho-beta-D-ribosyl)-5-[(5-phospho-beta-D-ribosylamino)methylideneamino]imidazole-4-carboxamide [RHEA:20049]
  1-(5-phospho-beta-D-ribosyl)-ATP + H2O = 1-(5-phospho-beta-D-ribosyl)-5'-AMP + diphosphate + H(+) [RHEA:22828]
Step 4 of 9: 1-(5-phosphoribosyl)-5-[(5-phosphoribosylamino)methylideneamino]imidazole-4-carboxamide isomerase (EC 5.3.1.16). Genes: hisA (WM2015_2994, A0A0K0Y0D4)
  1-(5-phospho-beta-D-ribosyl)-5-[(5-phospho-beta-D-ribosylamino)methylideneamino]imidazole-4-carboxamide = 5-[(5-phospho-1-deoxy-D-ribulos-1-ylimino)methylamino]-1-(5-phospho-beta-D-ribosyl)imidazole-4-carboxamide [RHEA:15469]
Step 5 of 9: imidazole glycerol-phosphate synthase (EC 4.3.2.10). Genes: hisF (WM2015_2995, A0A0K0Y077)
  5-[(5-phospho-1-deoxy-D-ribulos-1-ylimino)methylamino]-1-(5-phospho-beta-D-ribosyl)imidazole-4-carboxamide + L-glutamine = D-erythro-1-(imidazol-4-yl)glycerol 3-phosphate + 5-amino-1-(5-phospho-beta-D-ribosyl)imidazole-4-carboxamide + L-glutamate + H(+) [RHEA:24793]
Step 5 of 9: imidazole glycerol-phosphate synthase (EC 4.3.2.10); glutaminase (EC 3.5.1.2). Genes: hisH (WM2015_2993, A0A0K0Y0F5)
  5-[(5-phospho-1-deoxy-D-ribulos-1-ylimino)methylamino]-1-(5-phospho-beta-D-ribosyl)imidazole-4-carboxamide + L-glutamine = D-erythro-1-(imidazol-4-yl)glycerol 3-phosphate + 5-amino-1-(5-phospho-beta-D-ribosyl)imidazole-4-carboxamide + L-glutamate + H(+) [RHEA:24793]
  L-glutamine + H2O = L-glutamate + NH4(+) [RHEA:15889]
Step 6 of 9: imidazoleglycerol-phosphate dehydratase (EC 4.2.1.19); histidinol-phosphatase (EC 3.1.3.15). Genes: hisB (WM2015_2992, A0A0K0Y0A2)
  D-erythro-1-(imidazol-4-yl)glycerol 3-phosphate = 3-(imidazol-4-yl)-2-oxopropyl phosphate + H2O [RHEA:11040]
  L-histidinol phosphate + H2O = L-histidinol + phosphate [RHEA:14465]
Step 7 of 9: histidinol-phosphate transaminase (EC 2.6.1.9). Genes: hisC (WM2015_1325, A0A0K0XVQ0), hisC (WM2015_2991, A0A0K0Y078)
  L-histidinol phosphate + 2-oxoglutarate = 3-(imidazol-4-yl)-2-oxopropyl phosphate + L-glutamate [RHEA:23744]
Step 9 of 9: histidinol dehydrogenase (EC 1.1.1.23). Genes: hisD (WM2015_2990, A0A0K0Y072)
  L-histidinol + 2 NAD(+) + H2O = L-histidine + 2 NADH + 3 H(+) [RHEA:20641]
